Cellular senescence - Oreochromis aureus (blue tilapia)
KEGG pathway oau04218
Organism: Oreochromis aureus (blue tilapia) (Eukaryotes > Animals > Fishes > other Teleostei)
Projected from a reference pathway through KEGG orthologs, so not all of it need apply to this organism.
Class: Cellular Processes > Cell growth and death

Cellular senescence is a state of irreversible cellular arrest and can be triggered by a number of factors, such as telomere shortening, oncogene activation, irradiation, DNA damage and oxidative stress. It is characterized by enlarged flattened morphology, senescence-associated beta-galactosidase (SA-b-gal) activity, secretion of inflammatory cytokines, growth factors and matrix metalloproteinases, as part of the senescence-associated secretory phenotype (SASP). Cellular senescence is functionally associated with many biological processes including aging, tumor suppression, placental biology, embryonic development, and wound healing.

Interactions and regulation (reference wiring, genes placed by orthology):
tgfb1a group (tgfb1a, tgfb2, tgfb5, tgfb3, 116314093 [TGFB3]) activates tgfbr1b group (tgfbr1b, tgfbr2b, tgfbr2l, 116319415 [TGFBR2]).
tgfbr1b group activates smad2 group (smad2, smad3a, smad3b, 116322660 [SMAD2]).
smad2 group induces expression of cdkn2.
cdkn2 inhibits the complex of cdk4/cdk6/cdk21 + ccnd1 group (ccnd1, ccndx, ccnd2b, ccnd2a, ccnd3, 116331023 [CCND1]).
The complex of cdk4/cdk6/cdk21 + ccnd1 group inhibits rb1 group (rb1, rbl1, rbl2, 116325518 [RBL1]) by phosphorylation.
rb1 group inhibits e2f1 group (e2f1, e2f2, e2f3, e2f5, e2f4, 116329724 [transcription factor E2F3], 116335741 [E2F4_5]).
e2f1 group induces expression of mybl2b and 116330134 [FOXM] group (116330134 [FOXM], 116318605 [FOXM], 120434057 [FOXM], 116325477 [FOXM]).
mybl2b binds lin9 group (lin9, lin37, lin52, tesmin, lin54, rbb4l, rbbp4, 116322346 [RBBP4]).
116330134 [FOXM] group binds lin9 group.
cdk4/cdk6/cdk21 binds ccnd1 group.
pik3ca group (pik3ca, pik3cb, pik3cd, pik3r1, pik3r2, zgc:158659, 116320408 [PIK3CA_B_D], 116321342 [PIK3R1_2_3], 116323500 [PIK3R1_2_3], 116318253 [PIK3R1_2_3], 116331985 [PIK3R1_2_3]) indirectly inhibits foxo1a group (foxo1a, foxo6b, foxo3b, foxo3a, 116336253 [FOXO1]).
foxo1a group binds smad2 group.
116309268 [MHC1] group (116309268 [MHC1], 116315358 [MHC1], 116315410 [MHC1], 116315411 [MHC1], 116321305 [MHC1], 116309323 [MHC1], 116309326 [MHC1], 116309447 [MHC1], 116309575 [MHC1], 116315498 [MHC1], 116315562 [MHC1], 116333508 [MHC1], 116333515 [MHC1], 116310247 [MHC1], 116328436 [MHC1], 116316941 [MHC1], 116334929 [MHC1], 116329369 [MHC1], 116317418 [MHC1], 116317426 [MHC1], 116317719 [MHC1], 116335517 [MHC1], 116323894 [MHC1], 116323895 [MHC1], 116329859 [MHC1], 116329861 [MHC1], 116318461 [MHC1], 120432707 [MHC1], 116312603 [MHC1], 116312619 [MHC1], 116312622 [MHC1], 116312623 [MHC1], 116324812 [MHC1], 116330502 [MHC1], 116330534 [MHC1], 116330536 [MHC1], 116325163 [MHC1], 120435542 [MHC1], 120435543 [MHC1], 120435675 [MHC1], 120435697 [MHC1], 120435715 [MHC1], 120435923 [MHC1], 120436737 [MHC1], 120436742 [MHC1], 116326573 [MHC1], 116326653 [MHC1], 116332639 [MHC1], 116332660 [MHC1], 116332686 [MHC1], 116314860 [MHC1], 116315008 [MHC1], 116315009 [MHC1], 116315010 [MHC1], 116320887 [MHC1], 116320888 [MHC1], 116320890 [MHC1], 116320894 [MHC1], 116332706 [MHC1]) indirectly induces expression of cdkn1a/cdkn1d.
cdkn1a/cdkn1d inhibits the complex of cdk2 + ccne1/ccne2/116315242 [CCNE].
The complex of cdk2 + ccne1/ccne2/116315242 [CCNE] inhibits rb1 group by phosphorylation.
sirt1 inhibits foxo6b/foxo3b/foxo3a.
foxo6b/foxo3b/foxo3a induces expression of cdkn1a/cdkn1d.
cdkn1a/cdkn1d inhibits the complex of cdk2 + ccna2/ccna1, the complex of cdk2 + ccne1/ccne2/116315242 [CCNE] and the complex of cdk4/cdk6/cdk21 + ccnd1 group.
The complex of cdk4/cdk6/cdk21 + ccnd1 group inhibits rb1 group by phosphorylation.
The complex of cdk2 + ccne1/ccne2/116315242 [CCNE] inhibits rb1 group by phosphorylation.
The complex of cdk2 + ccna2/ccna1 activates mybl2b by phosphorylation.
ptenb/116333805 [PTEN] inhibits Phosphatidylinositol-3,4,5-trisphosphate.
Phosphatidylinositol-3,4,5-trisphosphate activates akt3b group (akt3b, akt1, akt2, akt3a, 116311852 [AKT]).
akt3b group inhibits foxo6b/foxo3b/foxo3a and tsc1a/tsc1b/tsc2 by phosphorylation.
tsc1a/tsc1b/tsc2 inhibits rhebl1/rheb.
rhebl1/rheb activates mtor.
mtor indirectly activates tp53.
tp53 induces expression of cdkn1a/cdkn1d.
The complex of smad2 group + foxo1a group induces expression of cdkn1a/cdkn1d.
cdk2 binds ccne1/ccne2/116315242 [CCNE].
kras group (kras, rras2, rras, mrasa, zgc:55558, 116333285 [HRAS]) activates pik3ca group, rassf5 and raf1a.
kras group activates Hydroxyl radical/Hydrogen peroxide.
pik3ca group activates Phosphatidylinositol-3,4,5-trisphosphate.
rassf5 activates hipk2 group (hipk2, hipk3b, hipk1a, hipk3a, hipk1b, 116331468 [HIPK], 120436198 [HIPK], 120443419 [HIPK]) and ppp1cab group (ppp1cab, ppp1cc, ppp1caa, 116335818 [PPP1C], 116312749 [PPP1C], 116326054 [PPP1C]).
hipk2 group activates tp53 by phosphorylation.
ppp1cab group activates rb1 group by dephosphorylation.
raf1a activates map2k1/map2k2a/map2k2b by phosphorylation.
map2k1/map2k2a/map2k2b activates mapk1/mapk3 by phosphorylation.
mapk1/mapk3 activates ets1/116331556 [ETS1] and mapk14a group (mapk14a, mapk13, mapk11, mapk12b, mapk12a, mapk14b, zgc:171775) by phosphorylation.
mapk14a group activates tp53 by phosphorylation.
tp53 activates gadd45ab group (gadd45ab, gadd45ga, gadd45gb.1, gadd45aa, 116333084 [GADD45], 116333094 [GADD45], 116318017 [GADD45], 116324900 [GADD45], 116333057 [GADD45]).
gadd45ab group inhibits the complex of cdk1 + ccnb1/ccnb2/ccnb3.
Hydroxyl radical/Hydrogen peroxide activates map2k6/116325201 [MAP2K6].
map2k6/116325201 [MAP2K6] activates mapk14a group by phosphorylation.
The complex of rassf5 + fbxw11a inhibits mdm2.
mdm2 inhibits tp53.
The complex of 116314742 [MRE11]/116314755 [MRE11] + rad50/116325328 [RAD50] + nbn binds rad50/116325328 [RAD50].
The complex of 116314742 [MRE11]/116314755 [MRE11] + rad50/116325328 [RAD50] + nbn activates atm by phosphorylation.
atm inhibits sqstm1.
atm activates chek2 by phosphorylation.
chek2 activates tp53 by phosphorylation.
sqstm1 inhibits gata4.
gata4 induces expression of traf3ip2l/116317257 [TRAF3IP2]/116326103 [TRAF3IP2].
traf3ip2l/116317257 [TRAF3IP2]/116326103 [TRAF3IP2] indirectly activates nfkb1/rela.
The complex of rad9a/rad9b + rad1 + 116330772 [HUS1]/120436911 [HUS1] binds rad1.
The complex of rad9a/rad9b + rad1 + 116330772 [HUS1]/120436911 [HUS1] activates atr by phosphorylation.
atr activates chek1 by phosphorylation.
atr inhibits sqstm1.
chek1 activates tp53 by phosphorylation.
sirt1 inhibits tp53.
cdk2 binds ccna2/ccna1.
cdk1 binds ccnb1/ccnb2/ccnb3.
The complex of cdk2 + ccne1/ccne2/116315242 [CCNE] inhibits rb1 group by phosphorylation.
Sirolimus inhibits mtor.
mtor inhibits 116324506 [EIF4EBP1]/116332504 [EIF4EBP1] by phosphorylation.
mapkapk2a inhibits zfp36l2 group (zfp36l2, sb:cb81, zfp36l1a, zgc:114130) by phosphorylation.
The complex of cdk4/cdk6/cdk21 + ccnd1 group inhibits rb1 group by phosphorylation.
Calcium cation activates calm2a group (calm2a, calml4b, calml4a, calm1a, calm3a, 116315545 [CALM]) and capn1 group (capn1, capn8, capn2l, 116333975 [CAPN1], 116311103 [CAPN1], 116317687 [CAPN1], 116318561 [CAPN1], 116330628 [CAPN1], 116330629 [CAPN1], 116313244 [CAPN1], 116313245 [CAPN1], 116314133 [CAPN1], 116314147 [CAPN1], 116317696 [CAPN2], 116318507 [CAPN2]).
calm2a group activates ppp3ccb group (ppp3ccb, ppp3cb, ppp3ca, ppp3cca, ppp3r1b, 116317864 [PPP3C], 116324831 [PPP3R], 120437992 [PPP3R]).
ppp3ccb group activates nfatc1 group (nfatc1, nfatc2a, nfatc3b, nfatc3a, nfatc4, 116326767 [NFATC1], 116319449 [NFATC2]) by dephosphorylation.
slc25a4/slc25a5/si:dkey-251i10.1 binds the complex of slc25a4/slc25a5/si:dkey-251i10.1 + vdac1 group (vdac1, vdac2, vdac3, 116327494 [VDAC2], zgc:56235) + ppid.

Genes:
tgfb1a (116320331): transforming growth factor, beta 1a [K13375]
tgfb2 (116327679): transforming growth factor beta-2 proprotein [K13376]
tgfb5 (116317211): transforming growth factor beta-2 proprotein [K13376]
tgfb3 (116313325): transforming growth factor beta-3 proprotein [K13377]
116314093: transforming growth factor beta-3 proprotein-like [K13377]
tgfbr1b (116326795): TGF-beta receptor type-1b [K04674; EC 2.7.11.30]
tgfbr2b (116312139): TGF-beta receptor type-2 [K04388; EC 2.7.11.30]
tgfbr2l (116312450): TGF-beta receptor type-2 isoform X1 [K04388; EC 2.7.11.30]
116319415: TGF-beta receptor type-2-like isoform X3 [K04388; EC 2.7.11.30]
116322660: mothers against decapentaplegic homolog 2 isoform X1 [K04500]
smad2 (116324976): mothers against decapentaplegic homolog 2 isoform X1 [K04500]
smad3a (116323982): mothers against decapentaplegic homolog 3a [K23605]
smad3b (116326157): mothers against decapentaplegic homolog 3b isoform X1 [K23605]
cdkn2 (116330037): cyclin-dependent kinase 4 inhibitor B [K04685]
cdk4 (116326635): cyclin-dependent kinase 4 [K02089; EC 2.7.11.22]
cdk6 (116333654): cyclin-dependent kinase 6 [K02091; EC 2.7.11.22]
cdk21 (116314389): cyclin-dependent kinase 4 [K02091; EC 2.7.11.22]
116331023: G1/S-specific cyclin-D1-like [K04503]
ccnd1 (116332748): G1/S-specific cyclin-D1 [K04503]
ccndx (116328674): cyclin Dx [K10151]
ccnd2b (116334728): G1/S-specific cyclin-D2b [K10151]
ccnd2a (116336265): G1/S-specific cyclin-D2a isoform X1 [K10151]
ccnd3 (116333801): G1/S-specific cyclin-D3 isoform X1 [K10152]
rb1 (116330222): retinoblastoma-associated protein [K06618]
rbl1 (116310451): retinoblastoma-like protein 1 [K04681]
116325518: retinoblastoma-like protein 2 isoform X1 [K04681]
rbl2 (116318646): retinoblastoma-like protein 2 isoform X1 [K16332]
e2f1 (116311199): transcription factor E2F1 [K17454]
e2f2 (116334692): transcription factor E2F2 isoform X2 [K09389]
e2f3 (116315968): transcription factor E2F3 [K06620]
116329724: transcription factor E2F3 isoform X1 [K06620]
116335741: transcription factor E2F5-like [K04682]
e2f5 (116313421): transcription factor E2F5 [K04682]
e2f4 (116326339): transcription factor E2F4 [K04682]
pik3ca (116315474): phosphatidylinositol 4,5-bisphosphate 3-kinase catalytic subunit alpha isoform [K00922; EC 2.7.1.153]
pik3cb (116321621): phosphatidylinositol 4,5-bisphosphate 3-kinase catalytic subunit beta isoform isoform X2 [K00922; EC 2.7.1.153]
zgc:158659 (116327817): phosphatidylinositol 4,5-bisphosphate 3-kinase catalytic subunit alpha isoform [K00922; EC 2.7.1.153]
pik3cd (116309708): phosphatidylinositol 4,5-bisphosphate 3-kinase catalytic subunit delta isoform [K00922; EC 2.7.1.153]
116320408: phosphatidylinositol 4,5-bisphosphate 3-kinase catalytic subunit alpha isoform [K00922; EC 2.7.1.153]
116321342: phosphatidylinositol 3-kinase regulatory subunit alpha-like [K02649]
pik3r1 (116310476): phosphatidylinositol 3-kinase regulatory subunit alpha isoform X1 [K02649]
116323500: phosphatidylinositol 3-kinase regulatory subunit gamma-like isoform X1 [K02649]
116318253: phosphatidylinositol 3-kinase regulatory subunit beta-like [K02649]
pik3r2 (116314245): phosphatidylinositol 3-kinase regulatory subunit beta [K02649]
116331985: phosphatidylinositol 3-kinase regulatory subunit gamma-like [K02649]
foxo1a (116329237): forkhead box protein O1-A [K07201]
116336253: forkhead box protein O1-A-like [K07201]
foxo6b (116310441): forkhead box protein O6b [K09408]
foxo3b (116310765): forkhead box protein O3B [K09408]
foxo3a (116318122): forkhead box protein O3a [K09408]
cdkn1a (116333861): cyclin-dependent kinase inhibitor 1 isoform X1 [K06625]
cdkn1d (116328712): cyclin-dependent kinase inhibitor 1D isoform X1 [K06625]
cdk2 (116326619): cyclin-dependent kinase 2 [K02206; EC 2.7.11.22]
116315242: G1/S-specific cyclin-E3-like isoform X1 [K06626]
ccne1 (116330666): G1/S-specific cyclin-E1 [K06626]
ccne2 (116325106): G1/S-specific cyclin-E2 [K06626]
116309268: H-2 class I histocompatibility antigen, Q9 alpha chain-like isoform X1 [K06751]
116315358: major histocompatibility complex class I-related gene protein-like isoform X1 [K06751]
116315410: class I histocompatibility antigen, F10 alpha chain-like isoform X1 [K06751]
116315411: class I histocompatibility antigen, F10 alpha chain-like [K06751]
116321305: class I histocompatibility antigen, F10 alpha chain-like [K06751]
116309323: major histocompatibility complex class I-related gene protein-like [K06751]
116309326: major histocompatibility complex class I-related gene protein-like [K06751]
116309447: class I histocompatibility antigen, F10 alpha chain-like [K06751]
116309575: DLA class I histocompatibility antigen, A9/A9 alpha chain-like [K06751]
116315498: major histocompatibility complex class I-related gene protein-like [K06751]
116315562: class I histocompatibility antigen, F10 alpha chain-like [K06751]
116333508: class I histocompatibility antigen, F10 alpha chain-like [K06751]
116333515: major histocompatibility complex class I-related gene protein-like isoform X1 [K06751]
116310247: H-2 class I histocompatibility antigen, Q10 alpha chain-like [K06751]
116328436: class I histocompatibility antigen, F10 alpha chain-like [K06751]
116316941: major histocompatibility complex class I-related gene protein-like [K06751]
116334929: major histocompatibility complex class I-related gene protein-like [K06751]
116329369: class I histocompatibility antigen, F10 alpha chain-like [K06751]
116317418: major histocompatibility complex class I-related gene protein-like isoform X1 [K06751]
116317426: class I histocompatibility antigen, F10 alpha chain-like isoform X1 [K06751]
116317719: major histocompatibility complex class I-related gene protein-like [K06751]
116335517: major histocompatibility complex class I-related gene protein-like [K06751]
116323894: major histocompatibility complex class I-related gene protein-like [K06751]
116323895: major histocompatibility complex class I-related gene protein-like [K06751]
116329859: class I histocompatibility antigen, F10 alpha chain-like [K06751]
116329861: class I histocompatibility antigen, F10 alpha chain-like [K06751]
116318461: class I histocompatibility antigen, F10 alpha chain-like [K06751]
120432707: class I histocompatibility antigen, F10 alpha chain-like isoform X1 [K06751]
116312603: class I histocompatibility antigen, F10 alpha chain-like [K06751]
116312619: major histocompatibility complex class I-related gene protein-like isoform X2 [K06751]
116312622: major histocompatibility complex class I-related gene protein-like isoform X1 [K06751]
116312623: major histocompatibility complex class I-related gene protein-like isoform X1 [K06751]
116324812: major histocompatibility complex class I-related gene protein-like isoform X1 [K06751]
116330502: major histocompatibility complex class I-related gene protein-like isoform X1 [K06751]
116330534: major histocompatibility complex class I-related gene protein-like [K06751]
116330536: major histocompatibility complex class I-related gene protein-like isoform X1 [K06751]
116325163: major histocompatibility complex class I-related gene protein-like [K06751]
120435542: class I histocompatibility antigen, F10 alpha chain-like [K06751]
120435543: DLA class I histocompatibility antigen, A9/A9 alpha chain-like [K06751]
120435675: major histocompatibility complex class I-related gene protein-like [K06751]
120435697: class I histocompatibility antigen, F10 alpha chain-like [K06751]
120435715: major histocompatibility complex class I-related gene protein-like [K06751]
120435923: major histocompatibility complex class I-related gene protein-like [K06751]
120436737: major histocompatibility complex class I-related gene protein-like [K06751]
120436742: major histocompatibility complex class I-related gene protein-like [K06751]
116326573: major histocompatibility complex class I-related gene protein-like [K06751]
116326653: class I histocompatibility antigen, F10 alpha chain-like [K06751]
116332639: major histocompatibility complex class I-related gene protein-like [K06751]
116332660: major histocompatibility complex class I-related gene protein-like [K06751]
116332686: major histocompatibility complex class I-related gene protein-like isoform X1 [K06751]
116314860: class I histocompatibility antigen, F10 alpha chain-like [K06751]
116315008: major histocompatibility complex class I-related gene protein-like [K06751]
116315009: major histocompatibility complex class I-related gene protein-like [K06751]
116315010: BOLA class I histocompatibility antigen, alpha chain BL3-6-like isoform X1 [K06751]
116320887: major histocompatibility complex class I-related gene protein-like isoform X1 [K06751]
116320888: major histocompatibility complex class I-related gene protein-like isoform X1 [K06751]
116320890: major histocompatibility complex class I-related gene protein-like isoform X1 [K06751]
116320894: major histocompatibility complex class I-related gene protein-like [K06751]
116332706: major histocompatibility complex class I-related gene protein-like isoform X1 [K06751]
kras (116335507): GTPase KRas isoform X3 [K07827]
zgc:55558 (116314581): zgc:55558 [K07827]
rras2 (116327189): ras-related protein R-Ras2 isoform X1 [K07830]
rras (116332738): ras-related protein R-Ras isoform X1 [K07830]
mrasa (116327855): ras-related protein M-Ras [K07831]
116333285: GTPase HRas [K02833]
akt3b (116321465): RAC-gamma serine/threonine-protein kinase [K04456; EC 2.7.11.1]
akt1 (116322356): RAC-alpha serine/threonine-protein kinase [K04456; EC 2.7.11.1]
116311852: RAC-beta serine/threonine-protein kinase-like isoform X1 [K04456; EC 2.7.11.1]
akt2 (116313841): RAC-beta serine/threonine-protein kinase [K04456; EC 2.7.11.1]
akt3a (116325758): RAC-gamma serine/threonine-protein kinase [K04456; EC 2.7.11.1]
tsc1a (116324075): TSC complex subunit 1a isoform X1 [K07206]
tsc1b (116319602): TSC complex subunit 1b isoform X1 [K07206]
tsc2 (116330594): tuberin isoform X1 [K07207]
rhebl1 (116333901): ras homolog, mTORC1 binding like 1 [K07208]
rheb (116313383): GTP-binding protein Rheb [K07208]
mtor (116317401): serine/threonine-protein kinase mTOR [K07203; EC 2.7.11.1]
116333805: phosphatidylinositol 3,4,5-trisphosphate 3-phosphatase and dual-specificity protein phosphatase PTEN isoform X1 [K01110; EC 3.1.3.16, 3.1.3.48, 3.1.3.67]
ptenb (116324422): phosphatidylinositol 3,4,5-trisphosphate 3-phosphatase and dual-specificity protein phosphatase PTEN [K01110; EC 3.1.3.16, 3.1.3.48, 3.1.3.67]
sirt1 (116318772): NAD-dependent protein deacetylase sirtuin-1 [K11411; EC 2.3.1.286]
ccna2 (116322843): cyclin-A2 [K06627]
ccna1 (116311927): cyclin-A1 [K06627]
mybl2b (116327014): v-myb avian myeloblastosis viral oncogene homolog-like 2b [K21769]
lin9 (116310721): protein lin-9 homolog [K21773]
lin37 (116319819): protein lin-37 homolog isoform X1 [K21774]
lin52 (116322334): protein lin-52 homolog [K21775]
tesmin (116321334): spexin prohormone 2 isoform X1 [K21776]
lin54 (116315917): protein lin-54 homolog [K21776]
116322346: histone-binding protein RBBP4 [K10752]
rbb4l (116319097): histone-binding protein RBBP7 [K10752]
rbbp4 (116320485): histone-binding protein RBBP4 [K10752]
116330134: forkhead box protein M1-like [K09406]
116318605: forkhead box protein M1 isoform X1 [K09406]
120434057: forkhead box protein M1-like isoform X1 [K09406]
116325477: forkhead box protein M1-like isoform X1 [K09406]
mych (116317109): myelocytomatosis oncogene homolog [K04377]
myca (116335970): transcriptional regulator Myc-A [K04377]
116314968: transcriptional regulator Myc-2-like isoform X2 [K04377]
mdm2 (116336464): E3 ubiquitin-protein ligase Mdm2 isoform X1 [K06643; EC 2.3.2.27]
tp53 (116310388): cellular tumor antigen p53 isoform X1 [K04451]
rassf5 (116326437): ras association domain-containing protein 5 isoform X1 [K08015]
fbxw11a (116336021): F-box/WD repeat-containing protein 11a isoform X1 [K03362]
hipk2 (116309402): homeodomain-interacting protein kinase 2 isoform X1 [K08826; EC 2.7.11.1]
hipk3b (116333700): homeodomain-interacting protein kinase 3 isoform X1 [K08826; EC 2.7.11.1]
hipk1a (116322030): homeodomain-interacting protein kinase 1 isoform X1 [K08826; EC 2.7.11.1]
hipk3a (116319093): homeodomain-interacting protein kinase 3a [K08826; EC 2.7.11.1]
116331468: homeodomain-interacting protein kinase 1-like isoform X1 [K08826; EC 2.7.11.1]
120436198: homeodomain-interacting protein kinase 2-like [K08826; EC 2.7.11.1]
hipk1b (116326549): homeodomain-interacting protein kinase 1 isoform X1 [K08826; EC 2.7.11.1]
120443419: homeodomain-interacting protein kinase 3-like [K08826; EC 2.7.11.1]
ppp1cab (116327630): protein phosphatase 1, catalytic subunit, alpha isozyme b [K06269; EC 3.1.3.16]
ppp1cc (116322661): serine/threonine-protein phosphatase PP1-gamma catalytic subunit A [K06269; EC 3.1.3.16]
ppp1caa (116328917): protein phosphatase 1, catalytic subunit, alpha isozyme a [K06269; EC 3.1.3.16]
116335818: serine/threonine-protein phosphatase PP1-beta catalytic subunit [K06269; EC 3.1.3.16]
116312749: serine/threonine-protein phosphatase PP1-beta catalytic subunit-like [K06269; EC 3.1.3.16]
116326054: serine/threonine-protein phosphatase PP1-beta catalytic subunit-like [K06269; EC 3.1.3.16]
raf1a (116331070): raf-1 proto-oncogene, serine/threonine kinase a isoform X1 [K04366; EC 2.7.11.1]
map2k1 (116326184): dual specificity mitogen-activated protein kinase kinase 1 [K04368; EC 2.7.12.2]
map2k2a (116310020): dual specificity mitogen-activated protein kinase kinase 2a [K04369; EC 2.7.12.2]
map2k2b (116319019): dual specificity mitogen-activated protein kinase kinase 2b [K04369; EC 2.7.12.2]
mapk1 (116333371): mitogen-activated protein kinase 1 [K04371; EC 2.7.11.24]
mapk3 (116314562): mitogen-activated protein kinase 3 [K04371; EC 2.7.11.24]
ets1 (116323288): protein C-ets-1 isoform X1 [K02678]
116331556: ETS1-related protein isoform X1 [K02678]
map2k6 (116328614): dual specificity mitogen-activated protein kinase kinase 6 [K04433; EC 2.7.12.2]
116325201: dual specificity mitogen-activated protein kinase kinase 6 [K04433; EC 2.7.12.2]
zgc:171775 (116315613): STKc_p38 domain-containing protein [K04441; EC 2.7.11.24]
mapk14a (116309701): mitogen-activated protein kinase 14A isoform X1 [K04441; EC 2.7.11.24]
mapk13 (116317384): mitogen-activated protein kinase 13 [K04441; EC 2.7.11.24]
mapk11 (116323199): mitogen-activated protein kinase 11 [K04441; EC 2.7.11.24]
mapk12b (116323203): mitogen-activated protein kinase 12b [K04441; EC 2.7.11.24]
mapk12a (116312555): mitogen-activated protein kinase 12 [K04441; EC 2.7.11.24]
mapk14b (116326502): mitogen-activated protein kinase 14B isoform X1 [K04441; EC 2.7.11.24]
116333084: growth arrest and DNA damage-inducible protein GADD45 beta [K04402]
116333094: growth arrest and DNA damage-inducible protein GADD45 beta-like [K04402]
gadd45ab (116334429): growth arrest and DNA-damage-inducible, alpha, b [K04402]
gadd45ga (116310530): growth arrest and DNA-damage-inducible, gamma a [K04402]
116318017: growth arrest and DNA damage-inducible protein GADD45 beta-like [K04402]
116324900: growth arrest and DNA damage-inducible protein GADD45 gamma-like [K04402]
gadd45gb.1 (116324911): growth arrest and DNA-damage-inducible, gamma b, tandem duplicate 1 [K04402]
gadd45aa (116314321): growth arrest and DNA-damage-inducible, alpha, a isoform X1 [K04402]
116333057: growth arrest and DNA damage-inducible protein GADD45 gamma-like [K04402]
cdk1 (116332176): cyclin-dependent kinase 1 [K02087; EC 2.7.11.22, 2.7.11.23]
ccnb1 (116324922): G2/mitotic-specific cyclin-B1 [K05868]
ccnb2 (116334318): G2/mitotic-specific cyclin-B2 isoform X1 [K21770]
ccnb3 (116322107): G2/mitotic-specific cyclin-B3 [K21771]
116314742: double-strand break repair protein MRE11-like isoform X1 [K10865]
116314755: LOW QUALITY PROTEIN: double-strand break repair protein MRE11-like [K10865]
116325328: DNA repair protein RAD50-like [K10866; EC 3.6.-.-]
rad50 (116331797): DNA repair protein RAD50 [K10866; EC 3.6.-.-]
nbn (116315684): nibrin [K10867]
atm (116330374): serine-protein kinase ATM isoform X2 [K04728; EC 2.7.11.1]
chek2 (116311592): serine/threonine-protein kinase Chk2 isoform X1 [K06641; EC 2.7.11.1]
rad9a (116332343): cell cycle checkpoint control protein RAD9A [K10994; EC 3.1.11.2]
rad9b (116322681): cell cycle checkpoint control protein RAD9B isoform X1 [K10995]
rad1 (116331712): cell cycle checkpoint protein RAD1 [K02830; EC 3.1.11.2]
116330772: checkpoint protein HUS1 [K10903]
120436911: checkpoint protein HUS1-like [K10903]
atr (116318070): serine/threonine-protein kinase ATR isoform X1 [K06640; EC 2.7.11.1]
chek1 (116313090): serine/threonine-protein kinase Chk1 [K02216; EC 2.7.11.1]
sqstm1 (116335506): sequestosome-1 [K14381]
gata4 (116310708): transcription factor GATA-4 [K09183]
116317257: uncharacterized protein LOC116317257 [K21124]
traf3ip2l (116331063): uncharacterized protein traf3ip2l [K21124]
116326103: uncharacterized protein LOC116326103 isoform X1 [K21124]
nfkb1 (116329661): nuclear factor NF-kappa-B p105 subunit isoform X1 [K02580]
rela (116335817): transcription factor p65 isoform X1 [K04735]
116311957: interleukin-6-like [K05405]
120432748: C-X-C motif chemokine 6-like [K10030]
120433204: permeability factor 2-like isoform X1 [K10030]
120433206: growth-regulated alpha protein-like [K10030]
116325991: permeability factor 2-like isoform X1 [K10030]
120439103: interleukin-8-like [K10030]
116327030: interleukin-8-like [K10030]
116327040: growth-regulated alpha protein-like [K10030]
116327041: growth-regulated alpha protein-like [K10030]
116327043: permeability factor 2-like [K10030]
116318660: insulin-like growth factor-binding protein 3 [K10138]
igfbp3 (116314525): insulin-like growth factor-binding protein 3 isoform X2 [K10138]
serpine1 (116324065): plasminogen activator inhibitor 1 [K03982]
116324506: eukaryotic translation initiation factor 4E-binding protein 1-like [K07205]
116332504: eukaryotic translation initiation factor 4E-binding protein 1-like isoform X1 [K07205]
mapkapk2a (116326443): MAP kinase-activated protein kinase 2 [K04443; EC 2.7.11.1]
zfp36l2 (116321315): mRNA decay activator protein ZFP36L2 isoform X1 [K18753]
sb:cb81 (116321811): mRNA decay activator protein ZFP36L1 [K18753]
zfp36l1a (116310330): mRNA decay activator protein ZFP36L1a [K18753]
zgc:114130 (116322859): mRNA decay activator protein ZFP36L1 isoform X1 [K18753]
cacna1da (116328943): calcium channel, voltage-dependent, L type, alpha 1D subunit, a [K04851]
cacna1db (116324683): voltage-dependent L-type calcium channel subunit alpha-1D [K04851]
trpv4 (116332470): transient receptor potential cation channel subfamily V member 4 [K04973]
trpm7 (116322853): transient receptor potential cation channel subfamily M member 7 isoform X1 [K04982; EC 2.7.11.1]
116333975: calpain-1 catalytic subunit-like [K01367; EC 3.4.22.52]
116311103: calpain-1 catalytic subunit-like [K01367; EC 3.4.22.52]
116317687: calpain-1 catalytic subunit-like [K01367; EC 3.4.22.52]
116318561: calpain-1 catalytic subunit-like [K01367; EC 3.4.22.52]
116330628: calpain-1 catalytic subunit-like [K01367; EC 3.4.22.52]
116330629: calpain-1 catalytic subunit-like [K01367; EC 3.4.22.52]
116313244: calpain-2 catalytic subunit-like [K01367; EC 3.4.22.52]
116313245: calpain-1 catalytic subunit-like [K01367; EC 3.4.22.52]
116314133: calpain-1 catalytic subunit-like isoform X1 [K01367; EC 3.4.22.52]
116314147: calpain-1 catalytic subunit-like [K01367; EC 3.4.22.52]
capn1 (116314341): calpain-1 catalytic subunit [K01367; EC 3.4.22.52]
116317696: calpain-2 catalytic subunit-like [K03853; EC 3.4.22.53]
capn8 (116317707): LOW QUALITY PROTEIN: calpain-8 [K03853; EC 3.4.22.53]
capn2l (116317874): LOW QUALITY PROTEIN: calpain 2, (m/II) large subunit, like [K03853; EC 3.4.22.53]
116318507: calpain-2 catalytic subunit-like [K03853; EC 3.4.22.53]
calm2a (116321311): calmodulin 2a (phosphorylase kinase, delta) [K02183]
116315545: calmodulin-1 [K02183]
calml4b (116327766): calmodulin-like protein 4 [K02183]
calml4a (116324008): calmodulin-like protein 4a [K02183]
calm1a (116325320): calmodulin-1a [K02183]
calm3a (116314721): calmodulin 3a (phosphorylase kinase, delta) isoform X1 [K02183]
ppp3ccb (116321522): protein phosphatase 3, catalytic subunit, gamma isozyme, b isoform X1 [K04348; EC 3.1.3.16]
ppp3cb (116329454): serine/threonine-protein phosphatase 2B catalytic subunit beta isoform isoform X1 [K04348; EC 3.1.3.16]
116317864: serine/threonine-protein phosphatase 2B catalytic subunit alpha isoform [K04348; EC 3.1.3.16]
ppp3ca (116336221): serine/threonine-protein phosphatase 2B catalytic subunit alpha isoform isoform X1 [K04348; EC 3.1.3.16]
ppp3cca (116321104): protein phosphatase 3, catalytic subunit, gamma isozyme, a [K04348; EC 3.1.3.16]
ppp3r1b (116316241): calcineurin subunit B type 1b [K06268]
116324831: calcineurin subunit B type 1 [K06268]
120437992: calcineurin subunit B type 1-like [K06268]
nfatc1 (116315340): nuclear factor of activated T-cells, cytoplasmic 1 [K04446]
116326767: nuclear factor of activated T-cells, cytoplasmic 1-like [K04446]
nfatc2a (116322014): nuclear factor of activated T-cells, cytoplasmic 2 isoform X1 [K17332]
116319449: nuclear factor of activated T-cells, cytoplasmic 2-like [K17332]
nfatc3b (116315097): nuclear factor of activated T-cells, cytoplasmic 3 [K17333]
nfatc3a (116314686): nuclear factor of activated T-cells, cytoplasmic 3 [K17333]
nfatc4 (116326862): nuclear factor of activated T-cells, cytoplasmic 4 [K17334]
itpr1b (116313940): inositol 1,4,5-trisphosphate receptor type 1 isoform X3 [K04958]
116326605: inositol 1,4,5-trisphosphate receptor type 1 isoform X5 [K04958]
itpr2 (116335542): inositol 1,4,5-trisphosphate receptor type 2 isoform X1 [K04959]
itpr3 (116310193): inositol 1,4,5-trisphosphate receptor type 3 [K04960]
si:dkey-251i10.1 (116336149): ADP/ATP translocase 2 [K05863]
slc25a4 (116330143): ADP/ATP translocase 1 [K05863]
slc25a5 (116324654): ADP/ATP translocase 2 [K05863]
ppid (116335298): peptidyl-prolyl cis-trans isomerase D [K05864; EC 5.2.1.8]
vdac1 (116315794): voltage-dependent anion-selective channel protein 1 [K05862]
116327494: voltage-dependent anion-selective channel protein 2-like [K15040]
vdac2 (116309854): voltage-dependent anion-selective channel protein 2 [K15040]
vdac3 (116311014): voltage-dependent anion-selective channel protein 3 isoform X1 [K15041]
zgc:56235 (116313159): voltage-dependent anion-selective channel protein 2 [K15041]
mcu (116314156): calcium uniporter protein, mitochondrial isoform X1 [K20858]

Compounds on the reference map, across all species:
Hydrogen peroxide; Calcium cation; Phosphatidylinositol-3,4,5-trisphosphate; Sirolimus; Hydroxyl radical

Related pathways:
Calcium signaling pathway; FoxO signaling pathway; Cell cycle; p53 signaling pathway; mTOR signaling pathway
